# Polyamine metabolism > spermidine biosynthesis > spermine synthase

Organism: Helianthus annuus
Source: MapMan bin assignment (PLAZA 5.0)

Genes assigned to this bin (2):
- HanXRQChr09g0252991
- HanXRQChr13g0393111

Identifier: 8.2.3
Parent bin: Polyamine metabolism > spermidine biosynthesis
